# Quorum sensing - Mucilaginibacter gotjawali
KEGG pathway mgot02024
Organism: Mucilaginibacter gotjawali (Prokaryotes > Bacteria > Bacteroidota > Mucilaginibacter)
Projected from a reference pathway through KEGG orthologs, so not all of it need apply to this organism.
Class: Cellular Processes > Cellular community - prokaryotes

Quorum sensing (QS) is a regulatory system that allows bacteria to share information about cell density and adjust gene expression accordingly. All QS bacteria produce and release chemical signal molecules called autoinducers (AIs) that increase in concentration as a function of cell density. The most commonly studied AIs belong to one of the following three categories: acylated homoserine lactones, also referred to as AI-1, used by Gram-negative bacteria; peptide signals, used by Gram-positive bacteria; and AI-2, used by both Gram-negative and Gram-positive bacteria. QS can be divided into at least 4 steps: production of AIs by the bacterial cell; release of AIs, either actively or passively, into the surrounding environment; recognition of AIs by specific receptors; and leading to changes in gene regulation once they exceed a threshold concentration. The processes controlled by QS include virulence, competence, conjugation, antibiotic production, motility, sporulation, and biofilm formation.

[Genes]
* MgSA37_03122: hypothetical protein [K01999]
* MgSA37_02027: hypothetical protein [K01999]
* MgSA37_00614: FG-GAP repeat protein [K20276]
* pknD_4 (MgSA37_00376): Serine/threonine-protein kinase PknD [K20276]
* hcf136 (MgSA37_00717): Ycf48-like protein [K20276]
* MgSA37_02094: Long-chain-fatty-acid--CoA ligase FadD15 [K01897; EC 6.2.1.3]
* MgSA37_03934: Long-chain-fatty-acid--CoA ligase FadD15 [K01897; EC 6.2.1.3]
* lcfB (MgSA37_02160): Long-chain-fatty-acid--CoA ligase [K01897; EC 6.2.1.3]
* fnr_2 (MgSA37_01984): Anaerobic regulatory protein [K10914]
* anr_1 (MgSA37_00537): Transcriptional activator protein Anr [K10914]
* manA_1 (MgSA37_02281): Mannan endo-1,4-beta-mannosidase [K01218; EC 3.2.1.78]
* manA_2 (MgSA37_03672): Mannan endo-1,4-beta-mannosidase precursor [K01218; EC 3.2.1.78]
* ribD_2 (MgSA37_02951): Riboflavin biosynthesis protein RibD [K11752; EC 3.5.4.26, 1.1.1.193]
* MgSA37_00083: hypothetical protein [K09936]
* oprM_1 (MgSA37_00805): Outer membrane protein OprM precursor [K18139]
* oprM_2 (MgSA37_00860): Outer membrane protein OprM precursor [K18139]
* oprM_3 (MgSA37_01702): Outer membrane protein OprM precursor [K18139]
* lagD_1 (MgSA37_00092): Lactococcin-G-processing and transport ATP-binding protein LagD [K20344]
* gsiC (MgSA37_01457): Glutathione transport system permease protein GsiC [K02033]
* gsiD (MgSA37_01391): Glutathione transport system permease protein GsiD [K02034]
* gsiA (MgSA37_02785): Glutathione import ATP-binding protein GsiA [K02031, K02032]
* yidC (MgSA37_03407): Membrane protein insertase YidC [K03217]
* prcA (MgSA37_02318): Calcium-dependent protease precursor [K14645; EC 3.4.21.-]
* MgSA37_03452: bifunctional preprotein translocase subunit SecD/SecF [K12257]
* MgSA37_04321: preprotein translocase subunit SecG [K03075]
* MgSA37_01048: preprotein translocase subunit SecY [K03076]
* MgSA37_03471: preprotein translocase subunit YajC [K03210]
* plcN_1 (MgSA37_01973): Non-hemolytic phospholipase C precursor [K01114; EC 3.1.4.3]
* plcN_2 (MgSA37_01976): Non-hemolytic phospholipase C precursor [K01114; EC 3.1.4.3]
* MgSA37_03804: hypothetical protein [K20483; EC 3.13.2.4]
* MgSA37_03131: hypothetical protein [K20483; EC 3.13.2.4]
* MgSA37_03806: Lanthionine synthetase C-like protein [K20484; EC 3.13.2.4]

[Compounds on the reference map, across all species]
Oxygen; Orthophosphate; Sulfate; Succinate semialdehyde; 4-Aminobutanoate; L-Noradrenaline; L-Adrenaline; L-Fucose; N-Butyryl-L-homoserine lactone; N-(3-Oxooctanoyl)homoserine lactone; N-Heptanoylhomoserine lactone; N-(3-Hydroxy-7-cis-tetradecenoyl)homoserine lactone; 2-Heptyl-3-hydroxy-quinolone; AI-2; 3',5'-Cyclic diGMP; CAI-1; N-Acyl-L-homoserine lactone; cis-11-Methyl-2-dodecenoic acid; 2-Heptyl-4(1H)-quinolone; N-(4-Coumaroyl)-L-homoserine lactone; (4S)-4-Hydroxy-5-phosphooxypentane-2,3-dione; N-(3-Hydroxybutanoyl)-L-homoserine lactone; N-Hexanoyl-L-homoserine lactone; N-(3-Oxohexanoyl)-L-homoserine lactone; N-Octanoyl-L-homoserine lactone; N-3-Hydroxyoctanoyl-L-homoserine lactone; N-3-Oxo-dodecanoyl-L-homoserine lactone; cis-2-Dodecenoic acid; AIP-1; CSP; CSP; Blp; SHP2; SHP3; cCF10; iCF10; cAD1; iAD1; ComX pheromone; PhrA pentapeptide; PhrC pentapeptide; PhrE pentapeptide; PhrF pentapeptide; PhrG pentapeptide; PhrH pentapeptide; PhrK pentapeptide; NprX peptide; PapR peptide; AIP-2; AIP-3; AIP-4; AgrD peptide; AgrD1 peptide; GBAP; R-THMF

[Related pathways]
* Flagellar assembly
